# Nitrogen metabolism - Francisella adeliensis
KEGG pathway fad00910
Organism: Francisella adeliensis (Prokaryotes > Bacteria > other Gammaproteobacteria > Francisella)
Genes are placed on KEGG's reference pathway by orthology. The organism may not use every step.
Class: Metabolism > Energy metabolism

The biological process of the nitrogen cycle is a complex interplay among different microorganisms catalyzing different reactions, where nitrogen is found in various oxidation states ranging from +5 in nitrate to -3 in ammonia. The core nitrogen cycle involves four reduction pathways and two oxidation pathways. Nitrogen fixation is the process of reducing atmospheric molecular nitrogen to ammonia, a biologically useful reduced form incorporated into amino acids and other vital compounds. The ability of fixing atmospheric nitrogen by the nitrogenase enzyme complex is present in restricted prokaryotes (diazotrophs). The other reduction pathways are assimilatory nitrate reduction and dissimilatory nitrate reduction both for conversion to ammonia, and denitrification. Denitrification is a respiration in which nitrate or nitrite is reduced as a terminal electron acceptor under low oxygen or anoxic conditions, producing gaseous nitrogen compounds (N2, NO and N2O) to the atmosphere. The two oxidation pathways are nitrification and anaerobic ammonium oxidation (anammox). Nitrification is the oxidation of ammonia (NH3) with oxygen into nitrite followed by the oxidation of nitrite into nitrate. The first step is performed by ammonia-oxidizing microorganisms (e.g., Nitrosomonas and Nitrosococcus) and the second step by nitrite-oxidizing microorganisms (e.g., Nitrobacter). Anammox is a biochemical process of oxidizing ammonium (NH4+) into dinitrogen gas (N2) using nitrite as an electron acceptor. It occurs in the anammoxosome, a membrane bound compartment inside the cytoplasm, of anammox bacteria (e.g., Planctomycetes).

Reactions
* Ammonia => L-Glutamine. ATP + L-Glutamate + Ammonia <=> ADP + Orthophosphate + L-Glutamine (R00253, EC 6.3.1.2). Catalysed by glutamine synthetase: CDH04_07055, CDH04_08090.
* L-Glutamate <=> Ammonia. L-Glutamate + NADP+ + H2O <=> 2-Oxoglutarate + Ammonia + NADPH + H+ (R00248, EC 1.4.1.4). Catalysed by glutamate dehydrogenase (NADP+): CDH04_05690.
* CO2 => HCO3-. HCO3- + H+ <=> CO2 + H2O (R10092, EC 4.2.1.1). Catalysed by carbonic anhydrase: CDH04_07800; carbonic anhydrase: CDH04_05825.
* 2-Nitropropane => Nitrite. Ethylnitronate + Oxygen + Reduced FMN <=> Acetaldehyde + Nitrite + FMN + H2O (R00025, EC 1.13.12.16). Catalysed by nitronate monooxygenase: CDH04_03645.
